Pathway: AMPK signaling pathway - Artibeus jamaicensis (Jamaican fruit-eating bat)
KEGG pathway ajm04152
Organism: Artibeus jamaicensis (Jamaican fruit-eating bat) (Eukaryotes > Animals > Mammals > Chiroptera)
Genes are placed on KEGG's reference pathway by orthology. The organism may not use every step.
Class: Environmental Information Processing > Signal transduction

Interactions and regulation (reference wiring, genes placed by orthology):
Key: -> activation, -| inhibition, => induced expression, =| repressed expression, --- binding, -+- dissociation, ..> indirect effect, -/- lost interaction, ... state change.
beta-D-Fructose 2,6-bisphosphate -> PFKM/PFKP/PFKL
beta-D-Fructose 2,6-bisphosphate -| FBP1 group (FBP1, FBP2, 119038799 [FBP], 119046281 [FBP])
HNF4A => G6PC3/G6PC2/G6PC1; PCK2/PCK1/119047577 [pckA]
LEP -> LEPR
MAP3K7 -> PRKAA1 group (PRKAA1, PRKAA2, PRKAB2, PRKAB1, PRKAG2, PRKAG1, PRKAG3, 119037106 [PRKAA], 119041684 [PRKAA], 119061097 [PRKAA]) (phosphorylation)
PRKAA1 group -| ELAVL1
PRKAA1 group -> PFKFB1 group (PFKFB1, PFKFB2, PFKFB3, PFKFB4, 119039559 [PFKFB3]); EEF2K; PPARGC1A; MLYCD; the complex of TSC1 + TSC2 (phosphorylation)
PRKAA1 group -| CRTC2; GYS2/GYS1; LIPE; HMGCR; ACACB; ACACA; MTOR group (MTOR, RPTOR, AKT1S1, 119059915 [AKT1S1]); TBC1D1; CFTR (phosphorylation)
PRKAA1 group -> CD36 (indirect effect)
PRKAA1 group -| SREBF1 (indirect effect)
CRTC2 => PCK2/PCK1/119047577 [pckA]; PPARGC1A
EEF2K -| EEF2
ELAVL1 -> CCND1; CCNA2/CCNA1
PPARGC1A ... PPARGC1A
PPARGC1A => SLC2A4
TBC1D1 -| RAB2A group (RAB2A, RAB8A, RAB10, RAB11B, RAB14, 119053427 [RAB2A])
RAB2A group -> SLC2A4
SREBF1 => FASN; ACACA; SCD5/SCD
the complex of TSC1 + TSC2 -| RHEB
RHEB -> MTOR group
MTOR group -> RPS6KB2/RPS6KB1; PPARG
MTOR group -| EIF4EBP1; ULK1
CREB1 group (CREB1, CREB3, CREB3L4, CREB3L3, CREB3L1, CREB3L2, CREB5) --- CRTC2
ADIPOQ -> ADIPOR2/ADIPOR1
ADIPOR2/ADIPOR1 -> Calcium cation (indirect effect)
Calcium cation -> CAMKK2
CAMKK2 -> PRKAA1 group (phosphorylation)
ADRA1A -> PRKAA1 group (indirect effect)
the complex of STRADA/STRADB + CAB39/CAB39L + STK11 -> PRKAA1 group (phosphorylation)
NAD+ -> SIRT1
FOXO1/FOXO3 ... FOXO1/FOXO3
CIDEA -| PRKAA1 group
Malonyl-CoA -| CPT1A/CPT1B/CPT1C
IGF1 -> IGF1R
IGF1R -> IRS1/IRS2/IRS4
IRS1/IRS2/IRS4 -> PIK3CA group (PIK3CA, PIK3CB, PIK3CD, PIK3R2, PIK3R3, PIK3R1)
PIK3CA group -> Phosphatidylinositol-3,4,5-trisphosphate
Phosphatidylinositol-3,4,5-trisphosphate -> PDPK1
PDPK1 -> AKT2/AKT3/AKT1 (phosphorylation)
AKT2/AKT3/AKT1 -| the complex of TSC1 + TSC2
INS -> INSR
INSR -> IRS1/IRS2/IRS4

Genes:
HMGCR (119062428): hydroxymethylglutaryl-CoA reductase (NADPH) [K00021; EC 1.1.1.34]
SCD5 (119053239): stearoyl-CoA desaturase (Delta-9 desaturase) [K00507; EC 1.14.19.1]
SCD (119064547): stearoyl-CoA desaturase (Delta-9 desaturase) [K00507; EC 1.14.19.1]
FASN (119058629): fatty acid synthase [K00665; EC 2.3.1.85]
GYS2 (119042788): glycogen [starch] synthase, liver [K00693; EC 2.4.1.11]
GYS1 (119046025): glycogen [starch] synthase, muscle [K00693; EC 2.4.1.11]
PFKM (119042065): ATP-dependent 6-phosphofructokinase, muscle type isoform X1 [K00850; EC 2.7.1.11]
PFKP (119057685): ATP-dependent 6-phosphofructokinase, platelet type [K00850; EC 2.7.1.11]
PFKL (119058740): ATP-dependent 6-phosphofructokinase, liver type [K00850; EC 2.7.1.11]
PIK3CA (119043036): phosphatidylinositol 4,5-bisphosphate 3-kinase catalytic subunit alpha isoform [K00922; EC 2.7.1.153]
PIK3CB (119044861): phosphatidylinositol 4,5-bisphosphate 3-kinase catalytic subunit beta isoform isoform X1 [K00922; EC 2.7.1.153]
PIK3CD (119064089): phosphatidylinositol 4,5-bisphosphate 3-kinase catalytic subunit delta isoform isoform X1 [K00922; EC 2.7.1.153]
G6PC3 (119041793): glucose-6-phosphatase 3 isoform X1 [K01084; EC 3.1.3.9]
G6PC2 (119045845): glucose-6-phosphatase 2 [K01084; EC 3.1.3.9]
G6PC1 (119051804): glucose-6-phosphatase catalytic subunit 1 [K01084; EC 3.1.3.9]
119039559: 6-phosphofructo-2-kinase/fructose-2, 6-bisphosphatase-like [K01103; EC 2.7.1.105, 3.1.3.46]
PFKFB3 (119056680): 6-phosphofructo-2-kinase/fructose-2, 6-bisphosphatase 3 isoform X1 [K01103; EC 2.7.1.105, 3.1.3.46]
MLYCD (119047088): malonyl-CoA decarboxylase, mitochondrial [K01578; EC 4.1.1.9]
PCK2 (119037276): phosphoenolpyruvate carboxykinase [GTP], mitochondrial isoform X2 [K01596; EC 4.1.1.32]
PCK1 (119040627): phosphoenolpyruvate carboxykinase, cytosolic [GTP] [K01596; EC 4.1.1.32]
119047577: phosphoenolpyruvate carboxykinase [GTP], mitochondrial-like [K01596; EC 4.1.1.32]
ACACB (119057414): acetyl-CoA carboxylase 2 isoform X1 [K01946; EC 6.4.1.2, 6.3.4.14, 2.1.3.15]
PIK3R2 (119046830): phosphatidylinositol 3-kinase regulatory subunit beta [K02649]
PIK3R3 (119052227): phosphatidylinositol 3-kinase regulatory subunit gamma isoform X1 [K02649]
PIK3R1 (119053288): phosphatidylinositol 3-kinase regulatory subunit alpha isoform X1 [K02649]
EEF2 (119063753): elongation factor 2 [K03234]
PPP2R1A (119038446): serine/threonine-protein phosphatase 2A 65 kDa regulatory subunit A alpha isoform isoform X1 [K03456]
PPP2R1B (119042443): serine/threonine-protein phosphatase 2A 65 kDa regulatory subunit A beta isoform isoform X1 [K03456]
119049355: serine/threonine-protein phosphatase 2A 65 kDa regulatory subunit A beta isoform [K03456]
119061462: protein phosphatase PP2A regulatory subunit A-like [K03456]
119038799: fructose-1,6-bisphosphatase, cytosolic [K03841; EC 3.1.3.11]
FBP1 (119040345): fructose-1,6-bisphosphatase 1 [K03841; EC 3.1.3.11]
FBP2 (119040363): fructose-1,6-bisphosphatase isozyme 2 [K03841; EC 3.1.3.11]
119046281: fructose-1,6-bisphosphatase, chloroplastic [K03841; EC 3.1.3.11]
ADRA1A (119065196): alpha-1A adrenergic receptor isoform X1 [K04135]
PPP2R2C (119035534): protein phosphatase 2, regulatory subunit B, gamma [K04354]
119044233: LOW QUALITY PROTEIN: serine/threonine-protein phosphatase 2A 55 kDa regulatory subunit B alpha isoform-like [K04354]
119053871: serine/threonine protein phosphatase 2A 55 kDa regulatory subunit B beta isoform [K04354]
PPP2R2D (119059476): serine/threonine-protein phosphatase 2A 55 kDa regulatory subunit B delta isoform isoform X2 [K04354]
PPP2R2B (119061390): serine/threonine-protein phosphatase 2A 55 kDa regulatory subunit B beta isoform isoform X1 [K04354]
PPP2R2A (119065166): serine/threonine-protein phosphatase 2A 55 kDa regulatory subunit B alpha isoform isoform X1 [K04354]
PPP2CB (119036814): serine/threonine-protein phosphatase 2A catalytic subunit beta isoform [K04382; EC 3.1.3.16]
PPP2CA (119053358): serine/threonine-protein phosphatase 2A catalytic subunit alpha isoform [K04382; EC 3.1.3.16]
MAP3K7 (119041421): mitogen-activated protein kinase kinase kinase 7 isoform X1 [K04427; EC 2.7.11.25]
AKT2 (119040479): RAC-beta serine/threonine-protein kinase [K04456; EC 2.7.11.1]
AKT3 (119053408): RAC-gamma serine/threonine-protein kinase [K04456; EC 2.7.11.1]
AKT1 (119063115): RAC-alpha serine/threonine-protein kinase [K04456; EC 2.7.11.1]
CCND1 (119041888): G1/S-specific cyclin-D1 [K04503]
INS (119057541): insulin [K04526]
INSR (119045329): insulin receptor isoform X1 [K04527; EC 2.7.10.1]
RPS6KB2 (119041842): ribosomal protein S6 kinase beta-2 [K04688; EC 2.7.11.1]
RPS6KB1 (119062679): ribosomal protein S6 kinase beta-1 isoform X1 [K04688; EC 2.7.11.1]
CFTR (119035603): cystic fibrosis transmembrane conductance regulator [K05031; EC 5.6.1.6]
LEPR (119063534): leptin receptor isoform X1 [K05062]
IGF1R (119049802): insulin-like growth factor 1 receptor isoform X1 [K05087; EC 2.7.10.1]
LEP (119065641): leptin isoform X1 [K05424]
IGF1 (119060308): insulin-like growth factor I isoform X6 [K05459]
CREB1 (119064343): cyclic AMP-responsive element-binding protein 1 isoform X1 [K05870]
CD36 (119043130): CD36 antigen [K06259]
PDPK1 (119041006): 3-phosphoinositide-dependent protein kinase 1 [K06276; EC 2.7.11.1]
CCNA2 (119037625): cyclin-A2 [K06627]
CCNA1 (119044365): cyclin-A1 [K06627]
IRS2 (119042698): insulin receptor substrate 2 isoform X1 [K07187]
LIPE (119060132): hormone-sensitive lipase isoform X1 [K07188; EC 3.1.1.79]
SLC2A4 (119037164): solute carrier family 2, facilitated glucose transporter member 4 [K07191]
SREBF1 (119062281): sterol regulatory element-binding protein 1 isoform X1 [K07197]
119037106: CBL-interacting protein kinase 10-like [K07198; EC 2.7.11.31]
119041684: serine/threonine protein kinase OSK1-like [K07198; EC 2.7.11.31]
PRKAA1 (119044252): 5'-AMP-activated protein kinase catalytic subunit alpha-1 isoform X2 [K07198; EC 2.7.11.31]
PRKAA2 (119051651): 5'-AMP-activated protein kinase catalytic subunit alpha-2 [K07198; EC 2.7.11.31]
119061097: CBL-interacting protein kinase 14-like [K07198; EC 2.7.11.31]
PRKAB2 (119039770): 5'-AMP-activated protein kinase subunit beta-2 isoform X1 [K07199]
PRKAB1 (119057456): 5'-AMP-activated protein kinase subunit beta-1 [K07199]
PRKAG2 (119039259): 5'-AMP-activated protein kinase subunit gamma-2 isoform X1 [K07200]
PRKAG1 (119042297): 5'-AMP-activated protein kinase subunit gamma-1 isoform X1 [K07200]
PRKAG3 (119056888): LOW QUALITY PROTEIN: 5'-AMP-activated protein kinase subunit gamma-3 [K07200]
FOXO1 (119037489): forkhead box protein O1 [K07201]
PPARGC1A (119042545): peroxisome proliferator-activated receptor gamma coactivator 1-alpha isoform X1 [K07202]
MTOR (119064071): serine/threonine-protein kinase mTOR isoform X1 [K07203; EC 2.7.11.1]
RPTOR (119058513): regulatory-associated protein of mTOR isoform X1 [K07204]
EIF4EBP1 (119065028): eukaryotic translation initiation factor 4E-binding protein 1 [K07205]
TSC1 (119059019): hamartin isoform X1 [K07206]
TSC2 (119058207): tuberin isoform X3 [K07207]
RHEB (119039260): GTP-binding protein Rheb isoform X1 [K07208]
HNF4A (119063326): hepatocyte nuclear factor 4-alpha [K07292]
ADIPOQ (119039116): adiponectin [K07296]
ADIPOR2 (119045187): adiponectin receptor [K07297]
ADIPOR1 (119060740): adiponectin receptor [K07297]
STK11 (119044055): serine/threonine-protein kinase STK11 isoform X1 [K07298; EC 2.7.11.1]
CAMKK2 (119048763): calcium/calmodulin-dependent protein kinase kinase 2 isoform X1 [K07359; EC 2.7.11.17]
119053427: ras-related protein Rab-2-B [K07877]
RAB2A (119065441): ras-related protein Rab-2A [K07877]
RAB14 (119046894): ras-related protein Rab-14 [K07881]
RAB8A (119046771): ras-related protein Rab-8A [K07901]
RAB10 (119050405): ras-related protein Rab-10 [K07903]
RAB11B (119059337): ras-related protein Rab-11B [K07905]
STRADA (119036315): STE20-related kinase adapter protein alpha isoform X1 [K08271]
CAB39 (119054311): calcium binding protein 39 [K08272]
CAB39L (119056214): calcium binding protein 39 [K08272]
EEF2K (119046250): eukaryotic elongation factor 2 kinase isoform X1 [K08292; EC 2.7.11.20]
PPARG (119044811): peroxisome proliferator-activated receptor gamma isoform X1 [K08530]
CPT1A (119041805): carnitine O-palmitoyltransferase 1, liver isoform [K08765; EC 2.3.1.21]
CREB5 (119035286): cyclic AMP-responsive element-binding protein 5 isoform X2 [K09047]
CREB3 (119048742): cyclic AMP-responsive element-binding protein 3 isoform X1 [K09048]
CREB3L4 (119061780): cyclic AMP-responsive element-binding protein 3-like protein 4 isoform X1 [K09048]
CREB3L3 (119063765): cyclic AMP-responsive element-binding protein 3-like protein 3 isoform X1 [K09048]
CREB3L1 (119064485): cyclic AMP-responsive element-binding protein 3-like protein 1 isoform X1 [K09048]
CREB3L2 (119065205): cyclic AMP-responsive element-binding protein 3-like protein 2 [K09048]
FOXO3 (119059362): forkhead box protein O3 [K09408]
ACACA (119062708): acetyl-CoA carboxylase 1 isoform X1 [K11262; EC 6.4.1.2, 6.3.4.14, 2.1.3.15]
SIRT1 (119048700): NAD-dependent protein deacetylase sirtuin-1 isoform X1 [K11411; EC 2.3.1.286]
PPP2R3C (119042351): serine/threonine-protein phosphatase 2A regulatory subunit B'' subunit gamma [K11583]
PPP2R3B (119045776): serine/threonine-protein phosphatase 2A regulatory subunit B'' subunit beta isoform X1 [K11583]
PPP2R3A (119048262): serine/threonine-protein phosphatase 2A regulatory subunit B'' subunit alpha isoform X1 [K11583]
PPP2R5E (119034870): serine/threonine-protein phosphatase 2A 56 kDa regulatory subunit epsilon isoform [K11584]
PPP2R5C (119037977): serine/threonine-protein phosphatase 2A 56 kDa regulatory subunit gamma isoform isoform X2 [K11584]
PPP2R5A (119043077): serine/threonine-protein phosphatase 2A 56 kDa regulatory subunit alpha isoform [K11584]
PPP2R5B (119050247): serine/threonine-protein phosphatase 2A 56 kDa regulatory subunit beta isoform [K11584]
PPP2R5D (119056156): serine/threonine-protein phosphatase 2A 56 kDa regulatory subunit delta isoform [K11584]
ELAVL1 (119059320): ELAV-like protein 1 [K13088]
IRS1 (119044737): insulin receptor substrate 1 [K16172]
AKT1S1 (119050615): proline-rich AKT1 substrate 1 isoform X1 [K16184]
119059915: proline-rich AKT1 substrate 1 [K16184]
CRTC2 (119061758): CREB-regulated transcription coactivator 2 isoform X1 [K16333]
IRS4 (119065177): LOW QUALITY PROTEIN: insulin receptor substrate 4 [K17446]
STRADB (119065498): STE20-related kinase adapter protein beta isoform X1 [K17532]
TBC1D1 (119045609): TBC1 domain family member 1 [K18341]
PFKFB1 (119055471): 6-phosphofructo-2-kinase/fructose-2, 6-bisphosphatase 1 [K19028; EC 2.7.1.105, 3.1.3.46]
PFKFB2 (119056828): 6-phosphofructo-2-kinase/fructose-2, 6-bisphosphatase 2 isoform X1 [K19029; EC 2.7.1.105, 3.1.3.46]
PFKFB4 (119036587): 6-phosphofructo-2-kinase/fructose-2, 6-bisphosphatase 4 isoform X1 [K19030; EC 2.7.1.105, 3.1.3.46]
CPT1B (119060553): carnitine O-palmitoyltransferase 1, muscle isoform [K19523; EC 2.3.1.21]
CPT1C (119045994): carnitine O-palmitoyltransferase 1, brain isoform [K19524; EC 2.3.1.21]
ULK1 (119060692): serine/threonine-protein kinase ULK1 [K21357; EC 2.7.11.1]
CIDEA (119043482): cell death activator CIDE-A [K25893]
